MapMan bin: Amino acid metabolism > amino acid degradation > cysteine > cysteine desulfhydrase
Species: Oryza sativa Japonica Group
Database: MapMan bin assignment (MapMan store resource 541)
Identifier: 4.6.6.3
Parent bin: Amino acid metabolism > amino acid degradation > cysteine

Genes assigned to this bin (2):
- LOC4325155 (putative L-cysteine desulfhydrase 1)
- LOC4325157 (putative L-cysteine desulfhydrase 2)
